Pentose phosphate pathway in Nipponia nippon

Class: Carbohydrate degradation. Proteins placed by automatic annotation (unreviewed entries).

Sub-pathway: D-ribose 5-phosphate from D-ribulose 5-phosphate (non-oxidative stage)
Step 1 of 1: ribose-5-phosphate isomerase (EC 5.3.1.6). Genes: Y956_09973 (A0A091VPC8)
  aldehydo-D-ribose 5-phosphate = D-ribulose 5-phosphate [RHEA:14657]

Sub-pathway: D-glyceraldehyde 3-phosphate and beta-D-fructose 6-phosphate from D-ribose 5-phosphate and D-xylulose 5-phosphate (non-oxidative stage)
Step 2 of 3: transaldolase (EC 2.2.1.2). Genes: Y956_16035 (A0A091X1T2)
  D-sedoheptulose 7-phosphate + D-glyceraldehyde 3-phosphate = D-erythrose 4-phosphate + beta-D-fructose 6-phosphate [RHEA:17053]

Sub-pathway: D-ribulose 5-phosphate from D-glucose 6-phosphate (oxidative stage)
Step 2 of 3: 6-phosphogluconolactonase (EC 3.1.1.31); glucose-6-phosphate dehydrogenase (NADP(+)) (EC 1.1.1.49); glucose-6-phosphate dehydrogenase [NAD(P)(+)] (EC 1.1.1.363); glucose 1-dehydrogenase [NAD(P)(+)] (EC 1.1.1.47). Genes: Y956_10708 (A0A091UTQ1)
  6-phospho-D-glucono-1,5-lactone + H2O = 6-phospho-D-gluconate + H(+) [RHEA:12556]
  D-glucose 6-phosphate + NADP(+) = 6-phospho-D-glucono-1,5-lactone + NADPH + H(+) [RHEA:15841]
  D-glucose 6-phosphate + NAD(+) = 6-phospho-D-glucono-1,5-lactone + NADH + H(+) [RHEA:38215]
  D-galactose 6-phosphate + NAD(+) = 6-phospho-D-galactono-1,5-lactone + NADH + H(+) [RHEA:62076]
  2-deoxy-D-glucose 6-phosphate + NADP(+) = 2-deoxy-6-phospho-D-glucono-1,5-lactone + NADPH + H(+) [RHEA:62068]
  D-glucose 6-sulfate + NADP(+) = 6-sulfo-D-glucono-1,5-lactone + NADPH + H(+) [RHEA:62080]
  D-glucose + NADP(+) = D-glucono-1,5-lactone + NADPH + H(+) [RHEA:14405]
  D-galactose 6-phosphate + NADP(+) = 6-phospho-D-galactono-1,5-lactone + NADPH + H(+) [RHEA:62072]
  D-glucose + NAD(+) = D-glucono-1,5-lactone + NADH + H(+) [RHEA:14293]
  2-deoxy-D-glucose 6-phosphate + NAD(+) = 2-deoxy-6-phospho-D-glucono-1,5-lactone + NADH + H(+) [RHEA:62064]
  D-glucosamine 6-phosphate + NADP(+) = 2-amino-2-deoxy-6-phospho-D-glucono-1,5-lactone + NADPH + 2 H(+) [RHEA:62088]
Step 3 of 3: phosphogluconate dehydrogenase (NADP(+)-dependent, decarboxylating) (EC 1.1.1.44). Genes: Y956_10722 (A0A091UV65)
  6-phospho-D-gluconate + NADP(+) = D-ribulose 5-phosphate + CO2 + NADPH [RHEA:10116]
